Phosphatidylglycerol biosynthesis in Salipiger profundus

Class: Phospholipid metabolism. Proteins placed by automatic annotation (unreviewed entries).

Sub-pathway: phosphatidylglycerol from CDP-diacylglycerol
Step 2 of 2: phosphatidylglycerophosphatase (EC 3.1.3.27). Genes: Ga0080559_TMP3520 (A0A1U7D8C6)
  a 1,2-diacyl-sn-glycero-3-phospho-(1'-sn-glycero-3'-phosphate) + H2O = a 1,2-diacyl-sn-glycero-3-phospho-(1'-sn-glycerol) + phosphate [RHEA:33751]
